A KEGG organism pathway
Organism: Sphingobium cloacae (Prokaryotes > Bacteria > Alphaproteobacteria > Sphingobium)
Genes are placed on KEGG's reference pathway by orthology. The organism may not use every step.
Only part of this genome's gene assignments is listed here.

[Reactions]
1D-myo-Inositol 3-phosphate => myo-Inositol. 1D-myo-Inositol 3-phosphate + H2O <=> myo-Inositol + Orthophosphate (R01187, EC 3.1.3.25). Catalysed by myo-inositol-1(or 4)-monophosphatase: SCLO_1011650, SCLO_1025900, SCLO_1026770, SCLO_1028130.
Inositol 1-phosphate => myo-Inositol. Inositol 1-phosphate + H2O <=> myo-Inositol + Orthophosphate (R01185, EC 3.1.3.25). Catalysed by myo-inositol-1(or 4)-monophosphatase: SCLO_1011650, SCLO_1025900, SCLO_1026770, SCLO_1028130.
3-Oxopropanoate => Acetyl-CoA. 3-Oxopropanoate + CoA + NAD+ <=> Acetyl-CoA + CO2 + NADH + H+ (R00705, EC 1.2.1.18, 1.2.1.27). Catalysed by malonate-semialdehyde dehydrogenase (acetylating) / methylmalonate-semialdehyde dehydrogenase: SCLO_1031500.
3-Oxopropanoate => Acetyl-CoA. 3-Oxopropanoate + CoA + NADP+ <=> Acetyl-CoA + CO2 + NADPH + H+ (R00706, EC 1.2.1.18). Catalysed by malonate-semialdehyde dehydrogenase (acetylating) / methylmalonate-semialdehyde dehydrogenase: SCLO_1031500.
Glycerone phosphate => D-Glyceraldehyde 3-phosphate. D-Glyceraldehyde 3-phosphate <=> Glycerone phosphate (R01015, EC 5.3.1.1). Catalysed by triosephosphate isomerase (TIM): SCLO_1028320.
myo-Inositol 4-phosphate => myo-Inositol. myo-Inositol 4-phosphate + H2O <=> myo-Inositol + Orthophosphate (R01186, EC 3.1.3.25). Catalysed by myo-inositol-1(or 4)-monophosphatase: SCLO_1011650, SCLO_1025900, SCLO_1026770, SCLO_1028130.
Phytic acid => D-myo-Inositol 1,2,4,5,6-pentakisphosphate. Phytic acid + H2O <=> D-myo-Inositol 1,2,4,5,6-pentakisphosphate + Orthophosphate (R03371, EC 3.1.3.8). Catalysed by 3-phytase: SCLO_1023850.

The pathway described above: Inositol phosphate metabolism - Sphingobium cloacae
KEGG pathway sclo00562
Class: Metabolism > Carbohydrate metabolism
